EMBL GEMs Anaerobium acetethylicum GluBS11: Inorganic Ion Transport and Metabolism
Organism: Anaerobium acetethylicum GluBS11
27 reactions and 15 genes.
The model file names no subsystems; reactions are grouped by the subsystem or pathway that their identifiers have in BiGG, VMH, KEGG or MetaCyc, so a group may be only a fragment of its pathway.

- H+ [cytosol] + 2 Chloride [periplasm] → 2 Chloride [cytosol] + H+ [periplasm]. Chloride transport out via proton antiport (2:1) (periplasm), encoded by WP_091231018.1.
- Enterochelin + 3 H2O → 3 2,3-dihydroxybenzoylserine + 3 H+ in the cytosol. Enterochelin Esterase (EC 3.1.1), no gene assigned.
- H+ [periplasm] + Potassium [periplasm] → H+ [cytosol] + Potassium [cytosol]. Potassium transport in via proton symport (periplasm), encoded by WP_091230170.1.
- ATP [cytosol] + H2O [cytosol] + Magnesium [periplasm] → ADP [cytosol] + H+ [cytosol] + Magnesium [cytosol] + Phosphate [cytosol]. Magnesium (Mg+2) ABC transporter (ubtake, periplasm) (EC 3.6.3.2), encoded by WP_091233267.1 or WP_091234005.1.
- Ammonium [periplasm] ⇌ Ammonium [cytosol]. Ammonia reversible transport (periplasm), spontaneous (no gene).
- H+ [periplasm] + Nitrite [periplasm] ⇌ H+ [cytosol] + Nitrite [cytosol]. Nitrite transport in via proton symport, reversible (periplasm), encoded by WP_091229449.1.
- H+ [periplasm] + Phosphate [periplasm] ⇌ H+ [cytosol] + Phosphate [cytosol]. Phosphate reversible transport via symport (periplasm), encoded by WP_091230206.1.
- H+ [periplasm] + Sulfate [periplasm] → H+ [cytosol] + Sulfate [cytosol]. Sulfate transport in via proton symport (periplasm to cytoplasm), encoded by WP_091228962.1.
- ATP [cytosol] + Cadmium [cytosol] + H2O [cytosol] → ADP [cytosol] + H+ [cytosol] + Phosphate [cytosol] + Cadmium [periplasm]. Cadmium (Cd+2) ABC transporter (periplasm) (EC 3.6.3.46), encoded by WP_091235277.1.
- Cadmium [periplasm] → Cadmium [cytosol]. Cadmium (+2) transport in via permease (no H+), encoded by WP_091235760.1.
- Cadmium [cytosol] + H+ [periplasm] → H+ [cytosol] + Cadmium [periplasm]. Cadmium (Cd+2) transport out via proton antiport (periplasm), encoded by WP_091233721.1.
- ATP [cytosol] + Co2+ [cytosol] + H2O [cytosol] → ADP [cytosol] + H+ [cytosol] + Phosphate [cytosol] + Co2+ [periplasm]. Cobalt (Co+2) ABC transporter (periplasm), encoded by WP_091235277.1.
- Co2+ [periplasm] → Co2+ [cytosol]. Cobalt transport in via permease (no H+), encoded by WP_091235760.1.
- Co2+ [cytosol] + H+ [periplasm] → H+ [cytosol] + Co2+ [periplasm]. Cobalt (Co+2) transport out via proton antiport (periplasm), encoded by WP_091233721.1.
- ATP [cytosol] + Cu2+ [cytosol] + H2O [cytosol] → ADP [cytosol] + H+ [cytosol] + Phosphate [cytosol] + Cu2+ [periplasm]. Copper (Cu+2) ABC transporter (periplasm) (EC 3.6.3.4), encoded by WP_091235277.1.
- Cu2+ [periplasm] → Cu2+ [cytosol]. Copper transport in via permease (no H+), encoded by WP_091235760.1.
- Fe2+ [periplasm] + H+ [periplasm] → Fe2+ [cytosol] + H+ [cytosol]. Iron (II) transport in via proton symport (periplasm), encoded by WP_091231599.1.
- Fe2+ [cytosol] + H+ [periplasm] → H+ [cytosol] + Fe2+ [periplasm]. Iron (Fe+2) transport out via proton antiport (periplasm), encoded by WP_091233721.1.
- Fe2+ [periplasm] → Fe2+ [cytosol]. Iron (+2) transport in via permease (no H+), encoded by WP_091235760.1.
- Mn2+ [cytosol] + H+ [periplasm] → H+ [cytosol] + Mn2+ [periplasm]. Manganese (Mn+2) transport out via proton antiport (periplasm), encoded by WP_091233721.1.
- Mn2+ [periplasm] → Mn2+ [cytosol]. Manganese transport in via permease (no H+), encoded by WP_091235760.1.
- ATP [cytosol] + H2O [cytosol] + Nickel [cytosol] → ADP [cytosol] + H+ [cytosol] + Phosphate [cytosol] + Nickel [periplasm]. Nickle (Ni+2) ABC transporter (periplasm) (EC 3.6.3.24), encoded by WP_091235277.1.
- ATP [cytosol] + H2O [cytosol] + Nickel [periplasm] → ADP [cytosol] + H+ [cytosol] + Nickel [cytosol] + Phosphate [cytosol]. Nickel transport via ABC system (uptake, periplasm) (EC 3.6.3.24), encoded by WP_091233696.1 and WP_091233698.1 and WP_091233700.1.
- Nickel [cytosol] + H+ [periplasm] → H+ [cytosol] + Nickel [periplasm]. Nickle (Ni+2) transport out via proton antiport (periplasm), encoded by WP_091233721.1.
- ATP [cytosol] + H2O [cytosol] + Zinc [cytosol] → ADP [cytosol] + H+ [cytosol] + Phosphate [cytosol] + Zinc [periplasm]. Zinc (Zn+2) ABC transporter, efflux (periplasm) (EC 3.6.3.5), encoded by WP_091235277.1 or WP_091235341.1.
- Zinc [periplasm] → Zinc [cytosol]. Zinc transport in via permease (no H+), encoded by WP_091235760.1.
- Zinc [cytosol] + H+ [periplasm] → H+ [cytosol] + Zinc [periplasm]. Zinc (Zn+2) transport out via proton antiport (periplasm), encoded by WP_091233721.1.

Genes: WP_091235277.1, WP_091233721.1, WP_091235760.1, WP_091231018.1, WP_091231599.1, WP_091230170.1, WP_091233267.1, WP_091234005.1, WP_091233696.1, WP_091233698.1, WP_091233700.1, WP_091229449.1, WP_091230206.1, WP_091228962.1, WP_091235341.1